EMBL GEMs Saccharicrinis fermentans DSM 9555 JCM 21142: Exchange and demand reactions
Organism: Saccharicrinis fermentans DSM 9555 JCM 21142
152 reactions.

Boundary reactions, extracellular space, both ways: D-Glucose; H2O; 1,4-alpha-D-glucan; H+; L-Leucine; 3-Methylbutanoic acid; L-Alanine; Chloride; 5-Methylthio-D-ribose; L-Arabinose; L Arabinitol; Acetaldehyde; Acetate; Phosphate; Adenosine; Ammonium; Adenine; L-Malate; L-Asparagine; D-Alanine; L-Glutamine; Glycine; L-Arginine; Allantoin; Cys-Gly; N-Acetyl-D-glucosamine(anhydrous)N-Acetylmuramic acid; Fe3+; L-Lysine; Potassium; L-Proline; Methanol; Butanol; Butanesulfonate; Butyrate (n-C4:0); Calcium; Choline sulfate; Citrate; Magnesium; Mn2+; Co2+; Zinc; Succinate; Formate; Oxalate; CO2; Cu2+; Hydrogen cyanide; O2; L-Glutamate; Cytidine; Deoxyadenosine; Decanoate (n-C10:0); Deoxycytidine; Dodecanoate (n-C12:0); Deoxyribose; D-Serine; Deoxyuridine; Phosphoethanolamine KDO(2)-lipid (A); D-Galacturonate; Hexadecanoate (n-C16:0); Hexadecenoate (n-C16:1); Octadecanoate (n-C18:0); Octadecenoate (n-C18:1); Tetradecanoate (n-C14:0); Ethanolamine; Ethanol; H2; Fe2+; Enterochelin; Fe-enterobactin; L-Fucose; Sn-Glycero-3-phosphoethanolamine; D-Galactose; Galactomannan(n=4 repeat units mannose, alpha-1,4 man); Galactomannan (n=600 repeat units mannose, alpha-1,4 man); Galactomannan(n=6 repeat units mannose, alpha-1,4 man); Galactitol; Reduced glutathione; D-Gluconate; D-Glucuronate; Beta-1,3/1,4-glucan (Barley, n=6, Glc beta1->3,4 Glc); Beta-1,3/1,4-glucan (Barley, n=4, Glc beta1->3,4 Glc); Glycine betaine; Glycolate; Glycerol; 4-Amino-4-deoxy-L-arabinose modified core oligosaccharide lipid A (G. metallireducens, variant 2); Oxidized glutathione; Hydrogen peroxide; Guanine; Hydrogen sulfide; 3-hydroxycinnamic acid; 4-Hydroxyphenylacetate; 3-(3-hydroxy-phenyl)propionate; Hypoxanthine; Hexanoate (n-C6:0); Isobutyrate; L-Isoleucine; Myo-Inositol; KDO(2)-lipid IV(A); Lactose; L-alanine-L-glutamate; L-Lactate; Laminaribiose; Laminarin (n=30 repeat units, beta -1,3 glc); L-Lyxose; Maltoheptaose; Mannotetraose; Molybdate; Undecaprenyl diphosphate; Nitrite; Nitrate; Nitric oxide; Uridine; Undecaprenyl diphosphate galactose-rhamnose-mannose-abequose-acetyl; Octanoate (n-C8:0); Propionate (n-C3:0); L-Prolinylglycine; Pyruvate; Sulfate; L-Valine; Raffinose; Spermidine; Thiocyanate; Urea; L-Rhamnose; Salmochelin-S4-Fe-III; Salmochelin-S4; D-Sorbitol; Sulfite; Sulfur; Sucrose; D-tartrate; Thiamin; Thymidine; Toluene; Thiosulfate; Tetradecenoate (n-C14:1); Undecaprenyl phosphate; Uracil; Xanthine; Xylan (12 backbone units, 3 glcur side chain); Xylan (4 backbone units, 1 glcur side chain); Xylan (8 backbone units, 2 glcur side chain); Xylotriose; D-Xylose; Xylobiose.
Boundary reactions, cytosol, leaves the system: 4-Hydroxy-benzyl alcohol; 5'-deoxyribose; Heme O; Lipoate (protein bound); Molybdate; Siroheme.